Terpenoid backbone biosynthesis in Eubacterium callanderi
Subsystem of KBase model GCF_000152245.2, a genome-scale metabolic model of Eubacterium callanderi. It holds 10 reactions and 6 genes.
The model file names no subsystems; reactions are grouped by the subsystem or pathway that their identifiers have in BiGG, VMH, KEGG or MetaCyc, so a group may be only a fragment of its pathway.

- NADP + 2-C-methyl-D-erythritol4-phosphate <=> NADPH + H+ + 1-deoxy-D-xylulose5-phosphate in the cytosol. 1-Deoxy-D-xylulose-5-phosphate isomeroreductase (EC 1.1.1.267), encoded by ELI_RS07255.
- CTP + 2-C-methyl-D-erythritol4-phosphate <=> PPi + 4--cytidine5-diphospho-2-C-methyl-D-erythritol in the cytosol. CTP: 2-C-Methyl-D-erythritol 4-phosphate cytidylyltransferase (EC 2.7.7.60), encoded by ispD [ELI_RS04895].
- ATP + 4--cytidine5-diphospho-2-C-methyl-D-erythritol <=> ADP + H+ + 2-phospho-4--cytidine5-diphospho-2-C-methyl-D-erythritol in the cytosol. ATP:4-(Cytidine 5'-diphospho)-2-C-methyl-D-erythritol 2-phosphotransferase (EC 2.7.1.148), encoded by ispE [ELI_RS18140].
- 2-phospho-4--cytidine5-diphospho-2-C-methyl-D-erythritol <=> CMP + 2-C-methyl-D-erythritol2-4-cyclodiphosphate in the cytosol. 2-Phospho-4-(cytidine 5'-diphospho)-2-C-methyl-D-erythritol CMP-lyase (cyclizing) (EC 4.6.1.12), encoded by ispF [ELI_RS18395].
- NADH + H+ + 1-Hydroxy-2-methyl-2-butenyl 4-diphosphate => H2O + NAD + Isopentenyldiphosphate in the cytosol. isopentenyl-diphosphate:NAD+ oxidoreductase (EC 1.17.1.2), no gene assigned.
- Isopentenyldiphosphate + DMAPP => PPi + H+ + Geranyldiphosphate in the cytosol. Dimethylallyl-diphosphate:isopentenyl-diphosphate (EC 2.5.1.1), encoded by ELI_RS15590.
- Isopentenyldiphosphate + Geranyldiphosphate => PPi + H+ + Farnesyldiphosphate in the cytosol. Geranyl-diphosphate:isopentenyl-diphosphate geranyltrans-transferase (EC 2.5.1.10), encoded by ELI_RS15590.
- 8 Isopentenyldiphosphate + Farnesyldiphosphate <=> 8 PPi + 8 H+ + Bactoprenyl diphosphate in the cytosol. Undecaprenyl diphosphate synthase (EC 2.5.1.31), encoded by ELI_RS06880.
- 3 Isopentenyldiphosphate + Farnesyldiphosphate => 3 PPi + 3 H+ + all-trans-Hexaprenyl diphosphate in the cytosol. (2E,6E)-farnesyl-diphosphate:isopentenyl-diphosphate farnesyltranstransferase (adding 3 isopentenyl units) (EC 2.5.1.83), no gene assigned.
- NADH + H+ + 1-Hydroxy-2-methyl-2-butenyl 4-diphosphate => H2O + NAD + DMAPP in the cytosol. 1-hydroxy-2-methyl-2-(E)-butenyl 4-diphosphate reductase (dmpp) (EC 1.17.1.2), no gene assigned.